Organism: Hordeum vulgare
Source: MapMan bin assignment (PLAZA 5.0)

Large subunit (2):
Horvu_MOREX_1H01G223300, Horvu_MOREX_5H01G621100

Small subunit (4):
Horvu_MOREX_1H01G024200, Horvu_MOREX_3H01G141000, Horvu_MOREX_3H01G703800, Horvu_MOREX_3H01G703900

MapMan bin: RNA biosynthesis > RNA polymerase II-dependent transcription > transcription initiation > TFIIa basal transcription factor heterodimer
Identifier: 15.3.3.1
Parent bin: RNA biosynthesis > RNA polymerase II-dependent transcription > transcription initiation
Child terms with annotated genes: RNA biosynthesis > RNA polymerase II-dependent transcription > transcription initiation > TFIIa basal transcription factor heterodimer > large subunit (2); RNA biosynthesis > RNA polymerase II-dependent transcription > transcription initiation > TFIIa basal transcription factor heterodimer > small subunit (4)
